# Lipoic acid metabolism - Roseiflexus castenholzii
KEGG pathway rca00785
Organism: Roseiflexus castenholzii (Prokaryotes > Bacteria > Chloroflexota > Roseiflexus)
Derived from the reference map by orthology, which does not show that the pathway is active here.
Class: Metabolism > Metabolism of cofactors and vitamins

[Pyruvate oxidation, pyruvate => acetyl-CoA (module M00307, complete in this genome)]
1) Pyruvate + Thiamin diphosphate => 2-(alpha-Hydroxyethyl)thiamine diphosphate. Pyruvate + Thiamin diphosphate <=> 2-(alpha-Hydroxyethyl)thiamine diphosphate + CO2 (R00014, EC 1.2.4.1). Catalysed by pyruvate dehydrogenase E1 component subunit alpha: Rcas_2013; pyruvate dehydrogenase E1 component subunit beta: Rcas_2012; pyruvate dehydrogenase E1 component: Rcas_1946.
2) 2-(alpha-Hydroxyethyl)thiamine diphosphate + Enzyme N6-(lipoyl)lysine <=> [Dihydrolipoyllysine-residue acetyltransferase] S-acetyldihydrolipoyllysine + Thiamin diphosphate (R03270, EC 1.2.4.1). Catalysed by pyruvate dehydrogenase E1 component subunit alpha: Rcas_2013; pyruvate dehydrogenase E1 component subunit beta: Rcas_2012; pyruvate dehydrogenase E1 component: Rcas_1946.
3) [Dihydrolipoyllysine-residue acetyltransferase] S-acetyldihydrolipoyllysine => Acetyl-CoA + Enzyme N6-(dihydrolipoyl)lysine. Acetyl-CoA + Enzyme N6-(dihydrolipoyl)lysine <=> CoA + [Dihydrolipoyllysine-residue acetyltransferase] S-acetyldihydrolipoyllysine (R02569, EC 2.3.1.12). Catalysed by pyruvate dehydrogenase E2 component (dihydrolipoyllysine-residue acetyltransferase): Rcas_2011.
  Alternative to steps 1-3: Pyruvate => Acetyl-CoA. Pyruvate + CoA + NAD+ <=> Acetyl-CoA + CO2 + NADH + H+ (R00209, EC 1.2.1.104). Catalysed by pyruvate dehydrogenase E1 component subunit alpha: Rcas_2013; pyruvate dehydrogenase E1 component subunit beta: Rcas_2012; pyruvate dehydrogenase E1 component: Rcas_1946; dihydrolipoyl dehydrogenase: Rcas_2104; pyruvate dehydrogenase E2 component (dihydrolipoyllysine-residue acetyltransferase): Rcas_2011. Alternatively: 2 Reduced ferredoxin + Acetyl-CoA + CO2 + 2 H+ <=> 2 Oxidized ferredoxin + Pyruvate + CoA (R01196, EC 1.2.7.1). Catalysed by pyruvate-ferredoxin/flavodoxin oxidoreductase: Rcas_4052. Alternatively: Pyruvate + CoA + Oxidized flavodoxin <=> Acetyl-CoA + CO2 + Reduced flavodoxin (R10866, EC 1.2.8.1). Catalysed by pyruvate-ferredoxin/flavodoxin oxidoreductase: Rcas_4052.
4) Enzyme N6-(dihydrolipoyl)lysine <=> Enzyme N6-(lipoyl)lysine. Enzyme N6-(dihydrolipoyl)lysine + NAD+ <=> Enzyme N6-(lipoyl)lysine + NADH + H+ (R07618, EC 1.8.1.4). Catalysed by dihydrolipoyl dehydrogenase: Rcas_2104.

[Glycine cleavage system (module M00621, complete in this genome)]
1) Glycine + Lipoylprotein <=> [Protein]-S8-aminomethyldihydrolipoyllysine + CO2 (R03425, EC 1.4.4.2). Catalysed by glycine cleavage system P protein (glycine dehydrogenase) subunit 1: Rcas_2283; glycine cleavage system P protein (glycine dehydrogenase) subunit 2: Rcas_2281.
2) [Protein]-S8-aminomethyldihydrolipoyllysine + Tetrahydrofolate <=> Dihydrolipoylprotein + 5,10-Methylenetetrahydrofolate + Ammonia (R04125, EC 2.1.2.10). Catalysed by glycine cleavage system T protein (aminomethyltransferase): Rcas_2285.
3) Dihydrolipoylprotein <=> Lipoylprotein. Dihydrolipoylprotein + NAD+ <=> Lipoylprotein + NADH + H+ (R03815, EC 1.8.1.4). Catalysed by dihydrolipoyl dehydrogenase: Rcas_2104.
4) From the substrate of step 2: Glycine + Tetrahydrofolate => Ammonia + 5,10-Methylenetetrahydrofolate. Glycine + Tetrahydrofolate + NAD+ <=> 5,10-Methylenetetrahydrofolate + Ammonia + CO2 + NADH + H+ (R01221, EC 1.4.1.27). Catalysed by glycine cleavage system P protein (glycine dehydrogenase) subunit 1: Rcas_2283; glycine cleavage system P protein (glycine dehydrogenase) subunit 2: Rcas_2281; dihydrolipoyl dehydrogenase: Rcas_2104; glycine cleavage system T protein (aminomethyltransferase): Rcas_2285; glycine cleavage system H protein: Rcas_2284.

[Further reactions]
  Links Enzyme N6-(dihydrolipoyl)lysine + 2-Methylpropanoyl-CoA and [Dihydrolipoyllysine-residue (2-methylpropanoyl)transferase] S-(2-methylpropanoyl)dihydrolipoyllysine. 2-Methylpropanoyl-CoA + Enzyme N6-(dihydrolipoyl)lysine <=> CoA + [Dihydrolipoyllysine-residue (2-methylpropanoyl)transferase] S-(2-methylpropanoyl)dihydrolipoyllysine (R02662, EC 2.3.1.168). Catalysed by 2-oxoisovalerate dehydrogenase E2 component (dihydrolipoyl transacylase): Rcas_2804.
  Links Enzyme N6-(dihydrolipoyl)lysine + (S)-2-Methylbutanoyl-CoA and [Dihydrolipoyllysine-residue (2-methylpropanoyl)transferase] S-(2-methylbutanoyl)dihydrolipoyllysine. (S)-2-Methylbutanoyl-CoA + Enzyme N6-(dihydrolipoyl)lysine <=> CoA + [Dihydrolipoyllysine-residue (2-methylpropanoyl)transferase] S-(2-methylbutanoyl)dihydrolipoyllysine (R03174, EC 2.3.1.168). Catalysed by 2-oxoisovalerate dehydrogenase E2 component (dihydrolipoyl transacylase): Rcas_2804.
  Links Enzyme N6-(dihydrolipoyl)lysine + 3-Methylbutanoyl-CoA and [Dihydrolipoyllysine-residue (2-methylpropanoyl)transferase] S-(3-methylbutanoyl)dihydrolipoyllysine. 3-Methylbutanoyl-CoA + Enzyme N6-(dihydrolipoyl)lysine <=> CoA + [Dihydrolipoyllysine-residue (2-methylpropanoyl)transferase] S-(3-methylbutanoyl)dihydrolipoyllysine (R04097, EC 2.3.1.168). Catalysed by 2-oxoisovalerate dehydrogenase E2 component (dihydrolipoyl transacylase): Rcas_2804.
  2-Oxoglutarate + Thiamin diphosphate => 3-Carboxy-1-hydroxypropyl-ThPP. 2-Oxoglutarate + Thiamin diphosphate <=> 3-Carboxy-1-hydroxypropyl-ThPP + CO2 (R00621, EC 1.2.4.2). Catalysed by 2-oxoglutarate dehydrogenase E1 component: Rcas_1532.
  3-Carboxy-1-hydroxypropyl-ThPP + Enzyme N6-(lipoyl)lysine <=> [Dihydrolipoyllysine-residue succinyltransferase] S-succinyldihydrolipoyllysine + Thiamin diphosphate (R03316, EC 1.2.4.2). Catalysed by 2-oxoglutarate dehydrogenase E1 component: Rcas_1532.
  Links Thiamin diphosphate + 3-Methyl-2-oxobutanoic acid and 2-Methyl-1-hydroxypropyl-ThPP. 3-Methyl-2-oxobutanoic acid + Thiamin diphosphate <=> 2-Methyl-1-hydroxypropyl-ThPP + CO2 (R07599, EC 1.2.4.4). Catalysed by 2-oxoisovalerate dehydrogenase E1 component subunit alpha: Rcas_3063; 2-oxoisovalerate dehydrogenase E1 component subunit beta: Rcas_3062.
  Links 2-Methyl-1-hydroxypropyl-ThPP + Enzyme N6-(lipoyl)lysine and Thiamin diphosphate + [Dihydrolipoyllysine-residue (2-methylpropanoyl)transferase] S-(2-methylpropanoyl)dihydrolipoyllysine. 2-Methyl-1-hydroxypropyl-ThPP + Enzyme N6-(lipoyl)lysine <=> [Dihydrolipoyllysine-residue (2-methylpropanoyl)transferase] S-(2-methylpropanoyl)dihydrolipoyllysine + Thiamin diphosphate (R07600, EC 1.2.4.4). Catalysed by 2-oxoisovalerate dehydrogenase E1 component subunit alpha: Rcas_3063; 2-oxoisovalerate dehydrogenase E1 component subunit beta: Rcas_3062.
  Links Thiamin diphosphate + 4-Methyl-2-oxopentanoate and 3-Methyl-1-hydroxybutyl-ThPP. 4-Methyl-2-oxopentanoate + Thiamin diphosphate <=> 3-Methyl-1-hydroxybutyl-ThPP + CO2 (R07601, EC 1.2.4.4). Catalysed by 2-oxoisovalerate dehydrogenase E1 component subunit alpha: Rcas_3063; 2-oxoisovalerate dehydrogenase E1 component subunit beta: Rcas_3062.
  Links 3-Methyl-1-hydroxybutyl-ThPP + Enzyme N6-(lipoyl)lysine and Thiamin diphosphate + [Dihydrolipoyllysine-residue (2-methylpropanoyl)transferase] S-(3-methylbutanoyl)dihydrolipoyllysine. 3-Methyl-1-hydroxybutyl-ThPP + Enzyme N6-(lipoyl)lysine <=> [Dihydrolipoyllysine-residue (2-methylpropanoyl)transferase] S-(3-methylbutanoyl)dihydrolipoyllysine + Thiamin diphosphate (R07602, EC 1.2.4.4). Catalysed by 2-oxoisovalerate dehydrogenase E1 component subunit alpha: Rcas_3063; 2-oxoisovalerate dehydrogenase E1 component subunit beta: Rcas_3062.
  Links Thiamin diphosphate + (S)-3-Methyl-2-oxopentanoic acid and 2-Methyl-1-hydroxybutyl-ThPP. (S)-3-Methyl-2-oxopentanoic acid + Thiamin diphosphate <=> 2-Methyl-1-hydroxybutyl-ThPP + CO2 (R07603, EC 1.2.4.4). Catalysed by 2-oxoisovalerate dehydrogenase E1 component subunit alpha: Rcas_3063; 2-oxoisovalerate dehydrogenase E1 component subunit beta: Rcas_3062.
  Links 2-Methyl-1-hydroxybutyl-ThPP + Enzyme N6-(lipoyl)lysine and Thiamin diphosphate + [Dihydrolipoyllysine-residue (2-methylpropanoyl)transferase] S-(2-methylbutanoyl)dihydrolipoyllysine. 2-Methyl-1-hydroxybutyl-ThPP + Enzyme N6-(lipoyl)lysine <=> [Dihydrolipoyllysine-residue (2-methylpropanoyl)transferase] S-(2-methylbutanoyl)dihydrolipoyllysine + Thiamin diphosphate (R07604, EC 1.2.4.4). Catalysed by 2-oxoisovalerate dehydrogenase E1 component subunit alpha: Rcas_3063; 2-oxoisovalerate dehydrogenase E1 component subunit beta: Rcas_3062.
  [Dihydrolipoyllysine-residue succinyltransferase] S-glutaryldihydrolipoyllysine => Enzyme N6-(dihydrolipoyl)lysine + Glutaryl-CoA. Glutaryl-CoA + Enzyme N6-(dihydrolipoyl)lysine <=> CoA + [Dihydrolipoyllysine-residue succinyltransferase] S-glutaryldihydrolipoyllysine (R02571, EC 2.3.1.61). Catalysed by 2-oxoglutarate dehydrogenase E2 component (dihydrolipoamide succinyltransferase): Rcas_1531.
  [Dihydrolipoyllysine-residue succinyltransferase] S-succinyldihydrolipoyllysine => Succinyl-CoA + Enzyme N6-(dihydrolipoyl)lysine. Succinyl-CoA + Enzyme N6-(dihydrolipoyl)lysine <=> CoA + [Dihydrolipoyllysine-residue succinyltransferase] S-succinyldihydrolipoyllysine (R02570, EC 2.3.1.61). Catalysed by 2-oxoglutarate dehydrogenase E2 component (dihydrolipoamide succinyltransferase): Rcas_1531.
  (R)-Lipoate => Lipoyl-AMP. ATP + (R)-Lipoate <=> Diphosphate + Lipoyl-AMP (R07770, EC 6.3.1.20). Catalysed by lipoate---protein ligase: Rcas_1514.
  Octanoic acid => [Lipoyl-carrier protein E2]-N6-octanoyl-L-lysine. ATP + Octanoic acid + Lipoyl-carrier protein E2 <=> [Lipoyl-carrier protein E2]-N6-octanoyl-L-lysine + AMP + Diphosphate (R12429, EC 6.3.1.20). Catalysed by lipoate---protein ligase: Rcas_1514.
  (R)-Lipoate => Lipoylprotein. ATP + (R)-Lipoate + Glycine cleavage system H <=> Lipoylprotein + AMP + Diphosphate (R12433, EC 6.3.1.20). Catalysed by lipoate---protein ligase: Rcas_1514.
  Dihydrolipoate => Dihydrolipoyl-AMP. ATP + Dihydrolipoate <=> Dihydrolipoyl-AMP + Diphosphate (R12434). Catalysed by lipoate---protein ligase: Rcas_1514.
  (R)-Lipoate => Enzyme N6-(lipoyl)lysine. ATP + (R)-Lipoate + Lipoyl-carrier protein E2 <=> Enzyme N6-(lipoyl)lysine + AMP + Diphosphate (R12449, EC 6.3.1.20). Catalysed by lipoate---protein ligase: Rcas_1514.

[Modules complete in this genome]
  Glycine cleavage system (M00621)
  Pyruvate oxidation, pyruvate => acetyl-CoA (M00307)
